A KEGG organism pathway
Organism: Emergencia sp. JLR.KK010 (Prokaryotes > Bacteria > Clostridia > Emergencia)
Derived from the reference map by orthology, which does not show that the pathway is active here.
Only part of this genome's gene assignments is listed here.

## Reactions
* Malonyl-CoA + Acyl-carrier protein => Malonyl-[acyl-carrier protein]. Malonyl-CoA + Acyl-carrier protein <=> CoA + Malonyl-[acyl-carrier protein] (R01626, EC 2.3.1.39). Catalysed by [acyl-carrier-protein] S-malonyltransferase: fabD (V1225_06140).

Name of this pathway: Mycolic acid biosynthesis - Emergencia sp. JLR.KK010
KEGG pathway emj00074
Class: Metabolism > Lipid metabolism

Mycolic acids are alpha-alkyl, beta-hydroxy long-chain fatty acids, which are essential components of the cell walls of mycobacteria and related bacteria such as Nocardia and Rhodococcus. The structures of mycolic acids are composed of a meromycolic chain and an alpha-branch. Functional groups and carbon chain lengths vary depending on the genus, species and strain levels of bacteria. Corynebacteria also synthesize mycolic acids, called corynomycolic acids, which are shorter and less modified than mycobacterial mycolic acids. In mycobacteria, the biosynthetic pathway starts with de novo synthesis and elongation of fatty acids by FAS I and FAS II, respectively. FAS II products undergo further elongation, desaturation and modification to produce meromycolic acids, while carboxylation of very-long-chain acyl-CoA further elongated by FAS I yields carboxyacyl-CoA (alpha-branch). Mycolic beta-ketoester formed by condensation of the activated meromycolic chain and the carboxylated acyl chain, upon reduction, leads to the mature mycolate, TMM (trehalose monomycolate). Mycolyltransferase (Ag85) then catalyzes the transfer of a mycolate from TMM to the cell wall arabinogalactan and to other TMMs to form mAGP and TDM (trehalose dimycolate), respectively.
